One subsystem of EMBL GEMs Solemya velesiana gill symbiont, a genome-scale metabolic model of Solemya velesiana gill symbiont: 12 reactions and 6 genes.
The model file names no subsystems; reactions are grouped by the subsystem or pathway that their identifiers have in BiGG, VMH, KEGG or MetaCyc, so a group may be only a fragment of its pathway.

- H2O + Two linked disacharide pentapeptide and tripeptide murein units (uncrosslinked, middle of chain) => D-Alanine + Two linked disacharide tetrapeptide and tripeptide murein units (uncrosslinked, middle of chain) in the periplasm. Murein D,D-carboxypeptidase (murein5p3p) (periplasm) (EC 3.4.16.4), encoded by WP_078483878.1.
- H2O + Two linked disacharide tetrapeptide and tripeptide murein units (uncrosslinked, middle of chain) => D-Alanine + Two linked disacharide tripeptide murein units (uncrosslinked, middle of chain) in the periplasm. Murein L,D-carboxypeptidase (murein4p3p) (periplasm) (EC 3.4.17.13), no gene assigned.
- 2 Undecaprenyl-diphospho-N-acetylmuramoyl-(N-acetylglucosamine)-L-ala-D-glu-meso-2,6-diaminopimeloyl-D-ala-D-ala [cytosol] => 2 H+ [cytosol] + 2 Undecaprenyl diphosphate [cytosol] + Two linked disacharide pentapeptide murein units (uncrosslinked, middle of chain) [periplasm]. Murein polymerizing transglycosylase, encoded by WP_078482051.1 or WP_078482570.1 or (WP_078482051.1 and WP_078482853.1) or (WP_078482570.1 and WP_078482853.1).
- Two linked disacharide pentapeptide murein units (uncrosslinked, middle of chain) => D-Alanine + Two disacharide linked murein units, pentapeptide crosslinked tetrapeptide (A2pm->D-ala) (middle of chain) in the periplasm. Murein crosslinking transpeptidase 1A:(A2pm->D-ala) (periplasm), encoded by WP_078482051.1 or WP_078482475.1 or WP_078482570.1 or WP_078483881.1.
- H2O + Two disacharide linked murein units, pentapeptide crosslinked tetrapeptide (A2pm->D-ala) (middle of chain) => D-Alanine + Two disacharide linked murein units, tetrapeptide corsslinked tetrapeptide (A2pm->D-ala) (middle of chain) in the periplasm. Murein D,D-carboxypeptidase (murein5px4p) (periplasm) (EC 3.4.16.4), encoded by WP_078483878.1.
- Two linked disacharide pentapeptide murein units (uncrosslinked, middle of chain) => D-Alanyl-D-alanine + Two disacharide linked murein units, pentapeptide corsslinked tripeptide (A2pm->A2pm) (middle of chain) in the periplasm. Murein crosslinking transpeptidase 1B:(A2pm->A2pm) (periplasm), encoded by WP_078482051.1 or WP_078482570.1.
- H2O + Two linked disacharide pentapeptide murein units (uncrosslinked, middle of chain) => D-Alanine + Two linked disacharide pentapeptide and tetrapeptide murein units (uncrosslinked, middle of chain) in the periplasm. Murein D,D-carboxypeptidase (murein5p5p) (periplasm) (EC 3.4.16.4), encoded by WP_078483878.1.
- H2O + Two linked disacharide pentapeptide and tetrapeptide murein units (uncrosslinked, middle of chain) => D-Alanine + Two linked disacharide tetrapeptide murein units (uncrosslinked, middle of chain) in the periplasm. Murein D,D-carboxypeptidase (murein5p4p) (periplasm) (EC 3.4.16.4), encoded by WP_078483878.1.
- H2O + Two linked disacharide tetrapeptide murein units (uncrosslinked, middle of chain) => D-Alanine + Two linked disacharide tetrapeptide and tripeptide murein units (uncrosslinked, middle of chain) in the periplasm. Murein L,D-carboxypeptidase (murein4p4p) (periplasm) (EC 3.4.17.13), no gene assigned.
- Undecaprenyl-diphospho-N-acetylmuramoyl-(N-acetylglucosamine)-L-ala-D-glu-meso-2,6-diaminopimeloyl-D-ala-D-ala [cytosol] + Two linked disacharide pentapeptide murein units (uncrosslinked, middle of chain) [periplasm] => H+ [cytosol] + Undecaprenyl diphosphate [cytosol] + Three linked disacharide pentapeptide murein units (uncrosslinked, middle of chain) [periplasm]. Murein polymerizing transglycosylase 2 (three linked units), encoded by WP_078482051.1 or WP_078482570.1 or (WP_078482051.1 and WP_078482853.1) or (WP_078482570.1 and WP_078482853.1).
- Three linked disacharide pentapeptide murein units (uncrosslinked, middle of chain) => 2 D-Alanine + Three disacharide linked murein units (pentapeptide crosslinked tetrapeptide (A2pm->D-ala) tetrapeptide corsslinked tetrapeptide (A2pm->D-ala)) (middle of chain) in the periplasm. Murein crosslinking transpeptidase 1A:(A2pm->D-ala) (periplasm), encoded by WP_078482051.1 or WP_078482475.1 or WP_078482570.1 or WP_078483881.1.
- H2O + Three disacharide linked murein units (pentapeptide crosslinked tetrapeptide (A2pm->D-ala) tetrapeptide corsslinked tetrapeptide (A2pm->D-ala)) (middle of chain) => D-Alanine + Three disacharide linked murein units (tetrapeptide crosslinked tetrapeptide (A2pm->D-ala) & tetrapeptide corsslinked tetrapeptide (A2pm->D-ala)) (middle of chain) in the periplasm. Murein D,D-carboxypeptidase (murein5px4px4p) (periplasm) (EC 3.4.16.4), encoded by WP_078483878.1.

Subsystem: Murein Biosynthesis